Gamma-butyrobetaine dioxygenase (Trimethyllysine dioxygenase, mitochondrial, TMLHE, UniProt Q0VC74)

Organism: Bos taurus
EC: 1.14.11.8

Reactions catalysed
4-Trimethylammoniobutanoic acid + Oxoglutaric acid + Oxygen => L-Carnitine + Succinic acid + Carbon dioxide

Function
Converts trimethyllysine (TML) into hydroxytrimethyllysine (HTML).